# Selenocompound metabolism - Acaryochloris sp. 'Moss Beach'
KEGG pathway acam00450
Organism: Acaryochloris sp. 'Moss Beach' (Prokaryotes > Bacteria > Cyanobacteriota > Acaryochloris)
Genes are placed on KEGG's reference pathway by orthology. The organism may not use every step.
Class: Metabolism > Metabolism of other amino acids

Reactions
* L-Selenocysteine => L-Alanine + Hydrogen selenide. L-Selenocysteine + Reduced acceptor <=> Hydrogen selenide + L-Alanine + Acceptor (R03599, EC 4.4.1.16). Catalysed by cysteine desulfurase / selenocysteine lyase: HRE53_04570.
* Selenate => Adenylyl selenate. ATP + Selenate <=> Diphosphate + Adenylyl selenate (R04929, EC 2.7.7.4). Catalysed by sulfate adenylyltransferase: sat (HRE53_20230).
* Selenohomocysteine => L-Selenomethionine. Selenohomocysteine + 5-Methyltetrahydropteroyltri-L-glutamate <=> L-Selenomethionine + Tetrahydropteroyltri-L-glutamate (R09365, EC 2.1.1.13). Catalysed by 5-methyltetrahydrofolate--homocysteine methyltransferase: metH (HRE53_04720).
* L-Selenomethionine => Selenomethionyl-tRNA(Met). ATP + L-Selenomethionine + tRNA(Met) <=> AMP + Diphosphate + Selenomethionyl-tRNA(Met) (R04773, EC 6.1.1.10). Catalysed by methionyl-tRNA synthetase: HRE53_09235.
* Selenite => Hydrogen selenide. Hydrogen selenide + 3 NADP+ + 3 H2O <=> Selenite + 3 NADPH + 5 H+ (R03596, EC 1.8.1.9). Catalysed by thioredoxin reductase (NADPH): HRE53_13645, trxB (HRE53_21255).
* Methylselenic acid => Methaneselenol. 2 NADPH + 2 H+ + Methylselenic acid <=> 2 NADP+ + 2 H2O + Methaneselenol (R09372, EC 1.8.1.9). Catalysed by thioredoxin reductase (NADPH): HRE53_13645, trxB.
